One subsystem of phaeogem Laminaria digitata MALE, a genome-scale metabolic model of Laminaria digitata: 5 reactions and 13 genes.

1. 4-Hydroxyphenylpyruvate:oxygen oxidoreductase
   3-(4-hydroxyphenyl)pyruvate + dioxygen → CO2 + homogentisate  (cytosol)
   Genes: (L_digitata_M_contig2838_1_1) or (L_digitata_M_contig3077_1_4) or (L_digitata_M_contig25989_1_1) or (L_digitata_M_contig36868_1_1) or (L_digitata_M_contig25989_1_1 and L_digitata_M_contig66362_1_1) or (L_digitata_M_contig95988_1_1 and L_digitata_M_contig25989_1_1 and L_digitata_M_contig66362_1_1) or (L_digitata_M_contig8962_4_1) or (L_digitata_M_contig66362_1_1) or (L_digitata_M_contig153727_1_1)

2. rxn07331
   phytyl diphosphate + homogentisate + H+ → 2-methyl-6-phytyl-1,4-benzoquinol + CO2 + diphosphate  (cytosol)
   Genes: L_digitata_M_contig7025_1_1

3. rxn07332
   S-adenosyl-L-methionine + 2-methyl-6-phytyl-1,4-benzoquinol → H+ + 2,3-dimethyl-6-phytyl-1,4-benzoquinol + S-adenosyl-L-homocysteine  (cytosol)
   Genes: (L_digitata_M_contig16528_1_1) or (L_digitata_M_contig78989_1_1) or (L_digitata_M_contig16528_1_1 and L_digitata_M_contig78989_1_1) or (L_digitata_M_contig13497_2_1 and L_digitata_M_contig46848_1_1) or (L_digitata_M_contig13497_2_1)

4. rxn07335
   S-adenosyl-L-methionine + δ-tocopherol → S-adenosyl-L-homocysteine + β-tocopherol + H+  (cytosol)
   Genes: (L_digitata_M_contig16528_1_1) or (L_digitata_M_contig13497_2_1) or (L_digitata_M_contig46848_1_1) or (L_digitata_M_contig78989_1_1) or (L_digitata_M_contig13497_2_1 and L_digitata_M_contig46848_1_1) or (L_digitata_M_contig16528_1_1 and L_digitata_M_contig78989_1_1)

5. S-adenosyl-L-methionine:gamma-tocopherol 5-O-methyltransferase
   S-adenosyl-L-methionine + γ-tocopherol → S-adenosyl-L-homocysteine + α-tocopherol + H+  (cytosol)
   Genes: (L_digitata_M_contig13497_2_1) or (L_digitata_M_contig16528_1_1 and L_digitata_M_contig78989_1_1) or (L_digitata_M_contig46848_1_1) or (L_digitata_M_contig16528_1_1) or (L_digitata_M_contig78989_1_1) or (L_digitata_M_contig13497_2_1 and L_digitata_M_contig46848_1_1)

Subsystem: vitamin E biosynthesis (tocopherols)